Vitamin B2 (riboflavin) metabolism

Organism: Sus scrofa
Source: Reactome R-SSC-196843; GO: riboflavin metabolic process (GO:0006771)

Inferred computationally, by protein orthology, from the curated human pathway; names of forms and residue numbers follow that pathway's proteins.

PMID: 4915004

Parent pathway: Metabolism of water-soluble vitamins and cofactors

Steps in order:

Step 1. riboflavin(in) = riboflavin(out)
Inputs: RIB [extracellular region]
Outputs: RIB [cytosol]
Catalysed by: SLC52A1,2,3 [plasma membrane], riboflavin transmembrane transporter activity
Inhibited by: FAD(3-) [cytosol] | FMN [cytosol]
Where:
  RIB = riboflavin(1-)
  SLC52A1,2,3 = any of SLC52A2, SLC52A3
PMID: 20206331, 24264046, 21110228, 20463145, 18632736
Next: step 2

Step 2. RFK:Mg2+ phosphorylates RIB
Inputs: RIB + ATP
Outputs: ADP + H+ + FMN
Location: cytosol
Catalysed by: RFK:Mg2+, riboflavin kinase activity (active unit: RFK) (EC 2.7.1.26)
Where:
  RFK:Mg2+ = complex of RFK, Mg2+
PMID: 12623014
Next: step 3

Step 3. FLAD1 phosphorylates FMN
Inputs: H+ + ATP + FMN
Outputs: PPi + FAD(3-)
Location: cytosol
Catalysed by: FLAD1, FMN adenylyltransferase activity (EC 2.7.7.2)
PMID: 16643857
Next: step 4

Step 4. 2xENPP1 hydrolyzes FAD to FMN
Inputs: H2O + FAD(3-)
Outputs: 2 H+ + AMP + FMN
Location: cytosol
Catalysed by: 2xENPP1 [plasma membrane], dinucleotide phosphatase activity (EC 3.6.1.9)
Where:
  2xENPP1 = complex of 2 ENPP1
PMID: 8001561
Next: step 3

Members (5): ENPP1, FLAD1, RFK, SLC52A2, SLC52A3